Protoporphyrin-IX biosynthesis in Dufourea novaeangliae

Class: Porphyrin-containing compound metabolism. Proteins placed by automatic annotation (unreviewed entries).

Sub-pathway: 5-aminolevulinate from glycine
Step 1 of 1: 5-aminolevulinate synthase (EC 2.3.1.37). Genes: WN55_04334 (A0A154PM29)
  succinyl-CoA + glycine + H(+) = 5-aminolevulinate + CO2 + CoA [RHEA:12921]

Sub-pathway: coproporphyrinogen-III from 5-aminolevulinate
Step 1 of 4: porphobilinogen synthase (EC 4.2.1.24). Genes: WN55_03058 (A0A154PI30)
  2 5-aminolevulinate = porphobilinogen + 2 H2O + H(+) [RHEA:24064]
Step 3 of 4: uroporphyrinogen-III synthase (EC 4.2.1.75). Genes: WN55_10175 (A0A154P2W5)
  hydroxymethylbilane = uroporphyrinogen III + H2O [RHEA:18965]
Step 4 of 4: uroporphyrinogen decarboxylase (EC 4.1.1.37). Genes: WN55_02351 (A0A154PJ84)
  uroporphyrinogen III + 4 H(+) = coproporphyrinogen III + 4 CO2 [RHEA:19865]

Sub-pathway: protoporphyrin-IX from protoporphyrinogen-IX
Step 1 of 1: protoporphyrinogen oxidase (EC 1.3.3.4). Genes: WN55_05739 (A0A154PPL3)
  protoporphyrinogen IX + 3 O2 = protoporphyrin IX + 3 H2O2 [RHEA:25576]

Not placed at a step:
Other members. Genes: WN55_08412 (A0A154P911), WN55_01791 (A0A154PFQ7)
